Phenylpropanoid biosynthesis, initial reactions

Organism: Lactuca sativa
Source: Plant Reactome R-LSA-1119582; GO: coumarin biosynthetic process (GO:0009805)

Inferred computationally, by protein orthology, from the curated rice pathway; names of forms and residue numbers follow that pathway's proteins.

Part of: Secondary metabolism

Steps in order:

Step 1. Phenylalanine ammonia-lyase
Inputs: L-Phe
Outputs: NH3 + trans-cinnamate
Takes place in: cytosol
Catalyst: Homologues of phenylalanine ammonia-lyase (LOC_OS04G43760.1), phenylalanine ammonia-lyase activity (EC 4.3.1.24)
Where:
  L-Phe = L-phenylalanine zwitterion
  trans-cinnamate = trans-cinnamic acid
  Homologues of phenylalanine ammonia-lyase (LOC_OS04G43760.1) = any of gene-LSAT_6X31000, gene-LSAT_9X68321, gene-LSAT_2X106520, gene-LSAT_6X31080, gene-LSAT_2X106540
Follows, from another pathway: aromatic amino acid transferase (in Phenylalanine biosynthesis I)
Leads to: step 2

Step 2. Trans-cinnamate 4-monooxygenase
Inputs: trans-cinnamate + O2 + NADPH + H+
Outputs: H2O + NADP+ + 4-coumarate
Takes place in: cytosol
Catalyst: Homologues of cytochrome P450 (LOC_OS05G25640.1), trans-cinnamate 4-monooxygenase activity (EC 1.14.14.91)
Where:
  4-coumarate = trans-4-coumaric acid
  Homologues of cytochrome P450 (LOC_OS05G25640.1) = any of gene-LSAT_8X99521, gene-LSAT_9X13740

Participating genes (7): gene-LSAT_2X106520, gene-LSAT_2X106540, gene-LSAT_6X31000, gene-LSAT_6X31080, gene-LSAT_8X99521, gene-LSAT_9X13740, gene-LSAT_9X68321